Glyoxylate and dicarboxylate metabolism - Anopheles merus
KEGG pathway amer00630
Organism: Anopheles merus (Eukaryotes > Animals > Insects > Diptera)
Derived from the reference map by orthology, which does not show that the pathway is active here.
Only part of this genome's gene assignments is listed here.
Class: Metabolism > Carbohydrate metabolism

Photorespiration (module M00532, partly present)
1) D-Ribulose 1,5-bisphosphate => 2-Phosphoglycolate + 3-Phospho-D-glycerate. Reaction R03140.
2) 2-Phosphoglycolate => Glycolate. 2-Phosphoglycolate + H2O <=> Glycolate + Orthophosphate (R01334, EC 3.1.3.18). Catalysed by phosphoglycolate phosphatase: 121598451.
3) Glycolate + Oxygen <=> Glyoxylate + Hydrogen peroxide. Reaction R00475.
4) Hydrogen peroxide => Oxygen. 2 Hydrogen peroxide <=> Oxygen + 2 H2O (R00009, EC 1.11.1.6). Catalysed by catalase: 121592735.
5) From the product of step 3: Glyoxylate + L-Glutamate => 2-Oxoglutarate + Glycine. Glycine + 2-Oxoglutarate <=> Glyoxylate + L-Glutamate (R00372, EC 2.6.1.44). Catalysed by alanine-glyoxylate transaminase / (R)-3-amino-2-methylpropionate-pyruvate transaminase: 121600474; alanine-glyoxylate transaminase / serine-glyoxylate transaminase / serine-pyruvate transaminase: Agxt (121589235), 121599740.
  Alternative to step 5: Glyoxylate => Glycine. L-Alanine + Glyoxylate <=> Pyruvate + Glycine (R00369, EC 2.6.1.44). Catalysed by alanine-glyoxylate transaminase / (R)-3-amino-2-methylpropionate-pyruvate transaminase: 121600474; alanine-glyoxylate transaminase / serine-glyoxylate transaminase / serine-pyruvate transaminase: Agxt, 121599740.
6) Glycine => L-Serine. 5,10-Methylenetetrahydrofolate + Glycine + H2O <=> Tetrahydrofolate + L-Serine (R00945, EC 2.1.2.1). Catalysed by glycine hydroxymethyltransferase: Shmt (121601232).
7) L-Serine + Glyoxylate <=> Hydroxypyruvate + Glycine (R00588, EC 2.6.1.45). Catalysed by alanine-glyoxylate transaminase / serine-glyoxylate transaminase / serine-pyruvate transaminase: Agxt, 121599740.
8) Hydroxypyruvate => D-Glycerate. Reaction R01388 or R01392.
9) D-Glycerate => 3-Phospho-D-glycerate. Reaction R01514.
10) From the product of step 7: Glycine => Ammonia. Glycine + Tetrahydrofolate + NAD+ <=> 5,10-Methylenetetrahydrofolate + Ammonia + CO2 + NADH + H+ (R01221, EC 1.4.1.27). Catalysed by glycine cleavage system P protein (glycine dehydrogenase): 121589393; dihydrolipoyl dehydrogenase: 121600655; glycine cleavage system T protein (aminomethyltransferase): 121589804; glycine cleavage system H protein: ppl (121594408).

Further reactions
  Acetyl-CoA => Acetoacetyl-CoA. 2 Acetyl-CoA <=> CoA + Acetoacetyl-CoA (R00238, EC 2.3.1.9). Catalysed by acetyl-CoA C-acetyltransferase: Acat2 (121588438).
  Acetyl-CoA + Oxaloacetate <=> Citrate. Citrate + CoA <=> Acetyl-CoA + H2O + Oxaloacetate (R00351, EC 2.3.3.1). Catalysed by citrate synthase: kdn (121599196).
  (S)-Malate <=> Oxaloacetate. (S)-Malate + NAD+ <=> Oxaloacetate + NADH + H+ (R00342, EC 1.1.1.37). Catalysed by malate dehydrogenase: Mdh1 (121597942); malate dehydrogenase: Mdh2 (121588796).
  L-Glutamate => L-Glutamine. ATP + L-Glutamate + Ammonia <=> ADP + Orthophosphate + L-Glutamine (R00253, EC 6.3.1.2). Catalysed by glutamine synthetase: Gs2 (121587619), 121596313, 121601782.
  Hydroxypyruvate <=> 2-Hydroxy-3-oxopropanoate (R01394, EC 5.3.1.22). Catalysed by hydroxypyruvate isomerase: Gip (121590254).
  D-Glycerate => 2-Phospho-D-glycerate. D-Glycerate + ATP <=> 2-Phospho-D-glycerate + ADP (R08572, EC 2.7.1.165). Catalysed by glycerate 2-kinase: 121596941.
  Acetate => Acetyl-CoA. ATP + Acetate + CoA <=> AMP + Diphosphate + Acetyl-CoA (R00235, EC 6.2.1.1). Catalysed by acetyl-CoA synthetase: AcCoAS (121592408).
  N-Formylderivatives => Formate. L-Formylkynurenine + H2O <=> Formate + L-Kynurenine (R01959, EC 3.5.1.9). Catalysed by arylformamidase: 121597917.

Modules complete in this genome
  Glycine cleavage system (M00621)
